Organism: Nitrincola iocasae. Proteins placed by automatic annotation (unreviewed entries).

Sub-pathway: phosphatidylglycerol from CDP-diacylglycerol
Step 2 of 2: phosphatidylglycerophosphatase (EC 3.1.3.27). Genes: F5I99_01585 (A0A5J6L9I4)
  a 1,2-diacyl-sn-glycero-3-phospho-(1'-sn-glycero-3'-phosphate) + H2O = a 1,2-diacyl-sn-glycero-3-phospho-(1'-sn-glycerol) + phosphate [RHEA:33751]

Pathway: phosphatidylglycerol biosynthesis (phospholipid metabolism) in Nitrincola iocasae.
